Bacterial chemotaxis - Clostridium fermenticellae
KEGG pathway cfer02030
Organism: Clostridium fermenticellae (Prokaryotes > Bacteria > Clostridia > Clostridium)
The steps and any description are KEGG's general ones. This genome's genes are matched to them by orthology.
Class: Cellular Processes > Cell motility

Chemotaxis is the process by which cells sense chemical gradients in their environment and then move towards more favorable conditions. In chemotaxis, events at the receptors control autophosphorylation of the CheA histidine kinase, and the phosphohistidine is the substrate for the response regulator CheY, which catalyzes the transfer of the phosphoryl group to a conserved aspartate. The resulting CheY-P can interact with the switch mechanism in the motor. This interaction causes a change in behavior, such as in direction or speed of rotation of flagella.

## Interactions and regulation (reference wiring, genes placed by orthology)
  Key: -> activation, -| inhibition, => induced expression, =| repressed expression, --- binding, -+- dissociation, ..> indirect effect, -/- lost interaction, ... state change.
  D4Z93_09355 [cheA] -> D4Z93_09345 [cheY]; D4Z93_09365 [cheB]; D4Z93_03790 [cheV] (phosphorylation)
  D4Z93_09365 [cheB] -> D4Z93_07600 [mcp] group (D4Z93_07600 [mcp], D4Z93_09550 [mcp], D4Z93_09625 [mcp], D4Z93_09635 [mcp], D4Z93_10345 [mcp], D4Z93_10690 [mcp], D4Z93_11880 [mcp], D4Z93_05120 [mcp]) (demethylation, inhibition)
  D4Z93_07600 [mcp] group -> the complex of D4Z93_09340 [cheW]/D4Z93_09375 [cheW] + D4Z93_09355 [cheA]
  D4Z93_09345 [cheY] ..> the complex of fliY + fliM + fliG
  D4Z93_09345 [cheY] -+- D4Z93_09350 [cheC]
  D4Z93_09350 [cheC] --- D4Z93_09370 [cheD]
  D4Z93_09370 [cheD] -> D4Z93_07600 [mcp] group
  the complex of fliY + fliM + fliG ..> the complex of D4Z93_00435 [motA] + D4Z93_00440 [motB]
  D4Z93_09360 [cheR] -> D4Z93_07600 [mcp] group (methylation, inhibition)
  fliY -| D4Z93_09345 [cheY] (dephosphorylation)

## Genes
  D4Z93_07600: methyl-accepting chemotaxis protein [K03406]
  D4Z93_09550: methyl-accepting chemotaxis protein [K03406]
  D4Z93_09625: methyl-accepting chemotaxis protein [K03406]
  D4Z93_09635: hypothetical protein [K03406]
  D4Z93_10345: methyl-accepting chemotaxis protein [K03406]
  D4Z93_10690: methyl-accepting chemotaxis protein [K03406]
  D4Z93_11880: methyl-accepting chemotaxis protein [K03406]
  D4Z93_05120: methyl-accepting chemotaxis protein [K03406]
  D4Z93_09355: chemotaxis protein CheA [K03407; EC 2.7.13.3]
  D4Z93_09340: purine-binding chemotaxis protein CheW [K03408]
  D4Z93_09375: purine-binding chemotaxis protein CheW [K03408]
  D4Z93_09345: response regulator [K03413]
  D4Z93_09350: chemotaxis protein CheC [K03410]
  D4Z93_09365: chemotaxis response regulator protein-glutamate methylesterase [K03412; EC 3.1.1.61, 3.5.1.44]
  D4Z93_03790: chemotaxis signal transduction protein CheV [K03415]
  D4Z93_09370: chemotaxis protein CheD [K03411; EC 3.5.1.44]
  D4Z93_09360: protein-glutamate O-methyltransferase CheR [K00575; EC 2.1.1.80]
  fliG (D4Z93_09130): flagellar motor switch protein FliG [K02410]
  fliM (D4Z93_09335): flagellar motor switch protein FliM [K02416]
  fliY (D4Z93_09330): flagellar motor switch phosphatase FliY [K02417]
  D4Z93_00435: flagellar motor protein [K02556]
  D4Z93_00440: chemotaxis protein MotB [K02557]
